Organism: Micromonospora inaquosa. Proteins placed by automatic annotation (unreviewed entries).

Member: phosphate acyltransferase (EC 2.3.1.274). Genes: plsX (DLJ59_22630, A0A3N9WH11)
  a fatty acyl-[ACP] + phosphate = an acyl phosphate + holo-[ACP] [RHEA:42292]
Other members. Genes: DLJ59_19480 (A0A3N9WJA5), pgsA (DLJ59_05475, A0A3N9XFQ2)

Pathway: phospholipid metabolism (lipid metabolism) in Micromonospora inaquosa.
